A KEGG organism pathway
Organism: Camponotus floridanus (Florida carpenter ant) (Eukaryotes > Animals > Insects > Hymenoptera)
Projected from a reference pathway through KEGG orthologs, so not all of it need apply to this organism.

Genes:
* Ubi-p63E (105254295): polyubiquitin-A [K08770]
* 105255223: polyubiquitin [K08770]
* RpL40 (105252394): ubiquitin-60S ribosomal protein L40 [K02927]
* RpS27A (105255307): ubiquitin-40S ribosomal protein S27a [K02977]
* Uba1 (105258256): ubiquitin-like modifier-activating enzyme 1 [K03178; EC 6.2.1.45]
* Aos1 (105259268): SUMO-activating enzyme subunit 1 [K10684; EC 6.2.1.45]
* Uba2 (105249714): SUMO-activating enzyme subunit 2 [K10685; EC 6.2.1.45]
* Uba3 (105255554): NEDD8-activating enzyme E1 catalytic subunit [K10686; EC 6.2.1.64]
* Ubc6 (105247796): ubiquitin-conjugating enzyme E2-17 kDa isoform X2 [K10573; EC 2.3.2.23]
* vih (105255057): ubiquitin-conjugating enzyme E2 C [K06688; EC 2.3.2.23]
* eff (105248497): ubiquitin-conjugating enzyme E2-17 kDa [K06689; EC 2.3.2.23]
* Ubc2 (105249791): ubiquitin-conjugating enzyme E2-24 kDa [K20217; EC 2.3.2.23]
* 105257433: NEDD8-conjugating enzyme UBE2F [K10687; EC 2.3.2.34]
* Ube2g1 (105256368): ubiquitin-conjugating enzyme E2 G1 [K10575; EC 2.3.2.23]
* Ubc7 (105255652): ubiquitin-conjugating enzyme E2 G2 [K04555; EC 2.3.2.23]
* UbcE2H (105255584): ubiquitin-conjugating enzyme E2 H [K10576; EC 2.3.2.23]
* lwr (105256424): SUMO-conjugating enzyme UBC9-B [K10577]
* 105248806: ubiquitin-conjugating enzyme E2 J1 [K10578; EC 2.3.2.23]
* 105251716: ubiquitin-conjugating enzyme E2 J2 isoform X1 [K04554; EC 2.3.2.23]
* Ubc4 (105258379): ubiquitin-conjugating enzyme E2-22 kDa isoform X3 [K04649; EC 2.3.2.23]
* Ubc10 (105258986): ubiquitin-conjugating enzyme E2 L3 [K04552; EC 2.3.2.23]
* UbcE2M (105248023): NEDD8-conjugating enzyme Ubc12 [K10579; EC 2.3.2.34]
* 105256999: ubiquitin-conjugating enzyme E2 N [K10580; EC 2.3.2.23]
* 105249030: (E3-independent) E2 ubiquitin-conjugating enzyme UBE2O [K10581; EC 2.3.2.24]
* 105249197: ubiquitin-conjugating enzyme E2Q-like protein CG4502 [K10582; EC 2.3.2.23]
* 105250484: ubiquitin-conjugating enzyme E2 Q2 [K10582; EC 2.3.2.23]
* 105255367: ubiquitin-conjugating enzyme E2 R2 [K02207; EC 2.3.2.23]
* 105251188: ubiquitin-conjugating enzyme E2 S isoform X1 [K10583; EC 2.3.2.23]
* 105255644: ubiquitin-conjugating enzyme E2 W [K10688; EC 2.3.2.23, 2.3.2.25]
* Bruce (105252915): baculoviral IAP repeat-containing protein 6 isoform X1 [K10586; EC 2.3.2.23]
* Ube3a (105257102): ubiquitin-protein ligase E3A isoform X1 [K10587; EC 2.3.2.26]
* 105248520: ubiquitin-protein ligase E3B [K10588; EC 2.3.2.26]
* 105249102: ubiquitin-protein ligase E3C [K10589; EC 2.3.2.26]
* Smurf (105254395): E3 ubiquitin-protein ligase SMURF1 isoform X1 [K04678; EC 2.3.2.26]
* Su(dx) (105259285): E3 ubiquitin-protein ligase Su(dx) [K05633; EC 2.3.2.26]
* ctrip (105252062): E3 ubiquitin-protein ligase TRIP12 isoform X1 [K10590; EC 2.3.2.26]
* Nedd4 (105250351): E3 ubiquitin-protein ligase Nedd-4 isoform X1 [K10591; EC 2.3.2.26]
* HUWE1 (105253642): E3 ubiquitin-protein ligase HUWE1 isoform X1 [K10592; EC 2.3.2.26]
* hyd (105259104): E3 ubiquitin-protein ligase UBR5 [K10593; EC 2.3.2.26]
* HERC2 (105253369): E3 ubiquitin-protein ligase HERC2 [K10595; EC 2.3.2.26]
* Herc4 (105252123): probable E3 ubiquitin-protein ligase HERC4 isoform X1 [K10615; EC 2.3.2.26]
* Ube4A (105253596): ubiquitin conjugation factor E4 A [K10596; EC 2.3.2.27]
* Ube4B (105256946): ubiquitin conjugation factor E4 B [K10597; EC 2.3.2.27]
* STUB1 (105252818): E3 ubiquitin-protein ligase CHIP isoform X1 [K09561; EC 2.3.2.27]
* 105254564: RING-type E3 ubiquitin-protein ligase PPIL2 [K10598; EC 5.2.1.8]
* Prp19 (105252519): pre-mRNA-processing factor 19 isoform X1 [K10599; EC 2.3.2.27]
* 105253411: RING finger protein 37 [K10600; EC 2.3.2.27]
* Cbl (105249224): E3 ubiquitin-protein ligase CBL-B isoform X1 [K04707; EC 2.3.2.27]
* park (105251913): E3 ubiquitin-protein ligase parkin [K04556; EC 2.3.2.31]
* 105255090: retinol dehydrogenase 13 isoform X1 [K04506; EC 2.3.2.27]
* 105257286: TNF receptor-associated factor 6-A isoform X1 [K03175; EC 2.3.2.27]
* Rchy1 (105256036): RING finger and CHY zinc finger domain-containing protein 1 isoform X1 [K10144; EC 2.3.2.27]
* Diap2 (105249204): death-associated inhibitor of apoptosis 2 [K16060]
* 105249206: baculoviral IAP repeat-containing protein 3 isoform X1 [K16061]
* 105249207: death-associated inhibitor of apoptosis 1 isoform X2 [K16061]
* sip3 (105249788): E3 ubiquitin-protein ligase synoviolin B isoform X1 [K10601; EC 2.3.2.27]
* 105257458: breast cancer type 1 susceptibility protein homolog isoform X1 [K10605; EC 2.3.2.27]
* Fancl (105251949): E3 ubiquitin-protein ligase FANCL [K10606; EC 2.3.2.27]
* 105251825: uncharacterized protein LOC105251825 [K10608; EC 2.3.2.27]
* Roc1a (105252239): RING-box protein 1A [K03868; EC 2.3.2.32]
* Cul1 (105249516): cullin-1 [K03347]
* 105252836: S-phase kinase-associated protein 1 isoform X1 [K03094]
* SkpA (105255358): S-phase kinase-associated protein 1 isoform X1 [K03094]
* 112637642: S-phase kinase-associated protein 1-like [K03094]
* slmb (105256506): beta-TrCP [K03362]
* Skp2 (105253116): S-phase kinase-associated protein 2 isoform X1 [K03875]
* ago (105257440): F-box/WD repeat-containing protein 7 [K10260]
* Cul2 (105253775): cullin-2 [K03870]
* EloC (105250256): elongin-C isoform X2 [K03872]
* EloB (105255418): elongin-B [K03873]
* 105252255: von Hippel-Lindau disease tumor suppressor [K03871]
* Cul3 (105258988): cullin-3 [K03869]
* Keap1 (105247947): kelch-like ECH-associated protein 1 isoform X1 [K10456]
* RhoBTB (105256241): rho-related BTB domain-containing protein 1 isoform X1 [K07868]
* Cul4 (105252787): cullin-4A [K10609]
* pic (105248215): DNA damage-binding protein 1 [K10610]
* abo (105259337): DET1 homolog [K10571]
* Roc2 (105249246): RING-box protein 2 [K10611]
* Cul5 (105259258): cullin-5 isoform X1 [K10612]
* morula (105250814): anaphase-promoting complex subunit 2 isoform X1 [K03349]
* fzy (105256962): cell division cycle protein 20 homolog [K03363]
* 105257819: protein cortex isoform X1 [K03363]
* fzr (105258409): fizzy-related protein homolog [K03364]
* shtd (105251697): anaphase-promoting complex subunit 1 isoform X1 [K03348]
* Cdc27 (105251080): cell division cycle protein 27 homolog isoform X1 [K03350]
* APC4 (105256839): anaphase-promoting complex subunit 4 [K03351]
* ida (105248723): anaphase-promoting complex subunit 5 isoform X1 [K03352]
* Cdc16 (105256485): cell division cycle protein 16 homolog [K03353]
* APC7 (105249397): anaphase-promoting complex subunit 7 [K03354]
* Cdc23 (105258966): cell division cycle protein 23 homolog isoform X1 [K03355]
* APC10 (105259190): anaphase-promoting complex subunit 10 isoform X1 [K03357]
* 112639637: anaphase-promoting complex subunit CDC26-like [K03359]
* 105248463: anaphase-promoting complex subunit 13 [K12456]
* 105256985: anaphase-promoting complex subunit 15 [K25228]

This pathway is Ubiquitin mediated proteolysis - Camponotus floridanus (Florida carpenter ant).
KEGG pathway cfo04120
Class: Genetic Information Processing > Folding, sorting and degradation
